# OB01G48740 targets (part 2 of 3)

Organism: Oryza brachyantha
Source: PlantRegMap
Method: promoter scan with the factor's binding motif, no further support

Genes with the motif in their promoter, continued:
OB01G53180, OB03G44540, OB07G23190, OB10G15020, OB05G33930, OB01G31320, OB02G17120, OB12G10310, OB07G14280, OB02G28250, OB11G24270, OB01G16710, OB02G16730, OB03G30300, OB01G50680, OB11G20060, OB10G17490, OB02G11440, OB05G16800, OB12G12700, OB08G15970, OB01G31260, OB07G19110, OB07G26580, OB10G12590,
OB11G15730, OB01G13340, OB07G27390, OB03G20270, EPlOBRG00000001010, OB04G18440, OB12G21130, OB03G44370, OB03G26970, OB08G20980, OB12G22160, OB09G15300, OB05G20060, OB11G27050, OB05G33690, OB11G22730, OB06G34270, OB03G39400, OB08G23620, OB11G17700, OB02G26410, OB02G23180, OB08G16430, OB05G15000, OB08G25160,
OB08G12790, OB05G10150, OB09G22650, OB02G28410, OB11G19310, OB08G22370, OB06G19770, OB01G30620, OB05G23930, OB02G17150, OB04G17900, OB03G17120, OB07G23770, OB05G33760, OB05G15260, OB05G14030, OB01G29980, OB01G34290, OB08G30960, OB03G43550, OB06G31820, OB05G10800, OB02G30990, OB01G52760, OB05G25220,
OB12G22650, OB01G19470, OB07G18270, OB05G32860, OB01G21950, OB12G24300, OB03G13550, OB0039G10050, OB0047G10150, OB10G14830, OB02G16960, OB06G26420, OB09G21750, OB0048G10050, OB07G30570, OB02G25620, OB01G45620, OB03G10390, OB09G13460, OB01G20850, OB02G25030, OB02G27780, OB05G16570, OB09G17810, OB12G23100,
OB06G19700, OB01G14410, OB12G20410, OB02G33060, OB02G22270, OB05G34130, OB12G10220, OB04G10120, OB12G15860, OB01G52310, OB03G39170, OB12G14810, OB06G12100, OB02G31350, OB08G21170, OB06G22100, OB01G32780, OB07G18330, OB12G22740, OB10G21690, OB12G13940, OB07G15450, OB01G13810, OB09G22190, OB05G35260,
OB03G46490, OB03G28870, OB03G43170, EPlOBRG00000001314, OB07G24070, OB10G13620, OB10G25600, OB05G30130, OB07G25800, OB05G23140, OB01G16190, OB06G28930, OB09G16780, OB10G20210, OB04G21440, OB04G19300, OB03G42450, OB05G25080, OB01G26930, OB01G43220, OB01G48130, OB12G19140, OB12G11230, OB08G28020, OB12G14730,
OB03G40340, OB02G25550, OB07G32970, OB06G25020, OB06G10720, OB10G22960, OB02G11850, OB04G30650, OB04G10380, OB12G12350, OB09G18620, OB11G21340, OB03G32780, OB10G18390, OB04G12240, OB02G37130, OB06G25610, OB11G20700, OB10G11480, OB07G28080, OB0040G10020, OB10G27110, OB01G47910, OB01G47790, OB01G15110,
OB11G26260, OB10G16660, OB12G23390, OB10G23330, OB07G31840, OB01G35590, OB04G16580, OB03G21380, OB12G22210, OB02G30080, OB09G18440, EPlOBRG00000001627, OB01G14400, OB09G17380, OB02G28970, OB05G30210, OB01G45670, OB07G19290, OB05G31700, OB01G31680, OB05G21470, Ob11g0082C11_17, OB02G40570, OB01G27350, OB12G17780,
OB03G36430, OB09G26250, OB05G14210, OB01G39270, OB08G22010, OB03G35950, OB10G21020, OB06G30090, OB05G29560, OB09G22340, OB03G46940, OB02G18770, OB01G31960, OB02G34040, OB05G29480, OB11G15360, OB01G54410, OB02G19930, OB03G30170, OB06G27290, OB05G24490, OB10G18080, OB08G26920, OB04G34030, OB05G11260,
OB05G33380, OB10G11610, OB11G26940, OB03G26800, OB11G14160, OB12G24930, OB10G21280, EPlOBRG00000001372, OB03G31490, OB07G17980, OB07G13600, OB07G16240, OB11G25670, OB01G28870, OB07G13140, OB08G12800, OB01G41180, OB04G16610, OB08G28770, OB03G33580, OB08G16570, OB05G15630, OB01G54470, OB11G14580, OB07G14600,
OB06G24410, OB06G21620, OB04G14220, OB05G28550, OB07G23090, OB02G14080, OB05G32820, OB10G26340, OB07G10260, OB11G21740, OB01G49970, OB03G39960, OB01G21810, OB04G15530, OB12G14920, OB03G44840, OB01G54260, OB10G18910, OB08G19520, OB12G13640, OB10G21290, OB03G26600, OB01G29220, OB05G30490, OB06G12290,
OB01G45460, OB08G26700, OB04G10890, OB06G10140, OB06G12660, OB02G20880, OB05G27160, OB10G22190, OB09G22380, OB10G22180, OB02G11010, OB11G14860, OB05G25590, OB07G10050, OB04G36950, OB06G18610, OB11G25510, OB09G16200, OB10G11750, OB07G19090, OB09G24640, OB05G14900, OB04G16170, OB01G30440, OB11G10720,
OB06G35880, OB10G27080, OB10G26980, OB08G25740, OB08G27100, OB12G15330, OB09G23820, OB11G16710, OB06G13580, OB05G13880, OB07G22410, OB06G29050, OB03G12820, OB03G11970, OB10G20230, OB06G14800, OB07G17940, OB10G13110, OB09G22490, OB01G31170, OB04G23160, OB07G31260, OB08G17170, OB11G12430, OB01G23660,
OB07G10580, OB07G30940, OB07G31220, OB03G15010, OB01G20890, OB06G31440, OB06G14530, OB02G27700, OB07G19140, OB10G17170, OB10G16390, OB07G20330, OB12G10770, OB03G29480, OB04G23570, OB11G13420, OB05G16940, OB02G34120, EPlOBRG00000001626, OB07G11830, OB07G20790, OB05G11040, OB08G12550, OB04G24110, OB07G15870,
OB10G10600, OB10G18700, OB12G20930, OB0053G10020, OB07G23570, OB12G25730, OB01G33830, OB11G24770, OB02G24190, OB04G19910, OB02G16250, OB12G16630, OB12G18290, OB09G18560, OB05G31100, OB01G23910, OB09G11570, OB09G19440, OB05G25690, OB11G27740, OB02G25220, OB05G14540, OB05G19200, OB03G48860, OB06G22830,
OB01G53940, OB01G35690, OB05G31340, OB07G11900, OB06G33070, OB01G18060, OB11G16770, OB09G23740, OB03G33900, OB01G50830, OB12G15900, OB09G16220, OB03G34470, OB05G18970, OB01G17150, OB02G24110, OB09G17090, OB07G31150, OB02G35300, OB05G29220, OB08G27380, OB12G23050, OB01G44530, OB06G25010, OB01G45650,
OB11G14750, OB05G14270, OB11G19440, OB01G14460, OB02G42030, OB07G14290, OB04G20250, OB06G17340, OB03G41090, OB06G31220, OB04G28690, OB06G10580, OB07G12840, OB01G14640, OB05G15090, OB10G21810, OB11G26890, OB05G13150, OB11G15300, OB05G33050, EPlOBRG00000001454, OB04G31140, OB08G30800, OB08G26440, OB09G11670,
OB05G24220, OB06G28010, OB09G16740, OB11G11020, OB06G32630, OB10G20350, OB03G48950, OB03G45270, OB08G26630, OB03G27840, OB02G21250, OB0317G10010, OB06G20840, OB07G20760, OB05G20300, OB03G26900, OB03G26740, OB06G10120, OB0245G10010, OB12G14320, OB10G13780, OB01G14390, OB02G36140, OB08G25720, OB08G10830,
OB10G24790, OB04G31030, OB07G31040, OB04G29030, OB02G40360, OB06G12210, OB08G15820, OB09G12450, OB02G22040, OB12G20320, OB01G44740, OB04G22600, OB04G16980, OB11G20910, OB10G14050, OB02G21590, OB06G28200, OB12G16260, OB04G11960, OB07G29310, OB04G27980, OB03G29330, OB07G14470, OB11G26800, OB02G32280,
OB09G21400, OB05G34570, OB11G11190, OB01G52150, OB01G29490, OB10G22130, OB06G11480, OB11G13370, OB04G20820, OB05G23080, OB03G35110, OB02G11020, OB07G21350, OB02G27610, OB02G45470, OB01G25250, OB11G23430, OB03G30260, OB05G19210, OB02G15160, OB01G23610, OB10G18490, OB04G32990, OB01G20540, OB06G34490,
OB09G19130, OB05G24180, OB01G26750, OB01G53530, OB05G19280, OB12G21680, OB08G14200, OB08G29260, OB01G43350, OB01G22070, OB05G31800, OB03G28300, OB08G20950, OB03G27510, OB07G10210, OB04G18940, OB07G10630, OB03G39390, OB03G44890, OB05G28240, OB07G19870, OB03G21390, OB07G27560, OB02G33530, OB02G42790,
OB08G21160, OB04G10670, OB01G19260, OB01G34130, OB10G21600, OB05G28070, OB02G15000, OB03G38990, OB07G22470, OB03G11930, OB08G10470, OB02G38000, OB02G15380, OB09G13640, OB10G24560, OB07G27990, OB07G33020, OB06G34300, OB10G20790, OB02G36780, OB06G20060, OB07G20890, OB11G16850, OB12G22800, OB02G21210,
OB09G12120, OB02G10150, OB09G19530, OB02G38060, OB07G13790, OB06G23020, OB10G17500, OB01G12790, OB02G13260, OB02G13490, OB02G18950, OB01G53870, OB07G27330, OB06G24870, OB06G10660, OB01G51340, OB07G26850, OB06G20490, OB10G10540, OB02G35600, OB06G11240, OB06G25940, OB07G16600, OB04G35470, OB03G33480,
OB06G26590, OB06G22290, OB12G22270, OB02G18480, OB08G16630, OB05G10980, OB04G10090, OB10G17960, OB04G24350, OB01G17210, OB01G10900, OB11G18020, OB02G22540, OB11G17260, OB07G29780, OB01G22780, OB01G51370, OB12G21370, OB08G16460, OB05G32680, OB10G27040, OB02G17870, OB02G27470, OB01G21520, OB06G26070,
OB02G24870, OB03G28530, OB01G17400, OB05G27910, OB05G15490, OB10G22980, OB01G30210, OB03G23780, OB01G50180, OB03G48640, OB04G25330, OB08G12870, OB04G17800, OB01G14970, OB05G10710, OB02G32980, OB01G54100, OB10G19460, OB03G11710, OB05G31480, OB01G32470, OB10G24600, OB09G19730, OB02G38820, OB03G11380,
OB06G13960, OB03G11280, OB09G20520, OB07G17300, OB01G42340, OB01G32450, OB10G21700, OB06G25120, OB03G36470, OB02G12660, OB09G16960, OB01G32720, OB08G21430, OB01G32220, OB04G37950, OB11G23010, OB08G24040, OB10G17940, OB06G27190, OB11G16330, OB06G22950, OB02G41570, OB02G17140, OB05G23410, OB04G15150,
OB08G21940, OB01G22420, OB01G25850, OB03G12610, OB03G27990, OB09G24250, OB04G22220, EPlOBRG00000001323, OB01G49930, OB11G13150, OB04G31920, OB03G10580, OB01G50490, OB0066G10030, OB10G17690, OB01G52910, OB06G29250, OB02G17070, OB01G31030, OB08G21390, OB12G20520, OB07G28860, OB01G19280, OB11G20420, OB07G17410,
OB01G26680, OB06G35240, OB02G19820, OB08G17640, OB04G16870, OB05G21220, OB01G16620, OB10G14420, OB02G21540, OB06G15740, OB01G29710, OB05G24150, OB03G48220, OB02G19620, OB06G34010, OB01G45070, OB05G12430, OB01G48900, OB03G18700, OB09G10670, OB11G27730, OB04G22480, OB03G43090, OB07G24880, OB11G27310,
OB09G22440, OB02G20700, OB03G21640, OB11G25840, OB06G22990, OB09G11690, OB08G14050, OB07G23040, OB07G18150, OB02G15550, OB12G19470, OB11G22170, OB01G21170, OB04G38000, OB05G10100, OB07G29920, OB04G28430, OB0087G10050, OB04G31820, OB01G31510, OB03G41910, OB12G24140, OB12G20340, OB05G15880, OB08G26790,
OB02G19370, OB11G14330, OB02G15330, OB02G39040, OB09G24500, OB10G22700, OB07G24100, OB0116G10050, OB06G33140, OB11G25980, OB01G41090, OB02G38920, OB02G41760, OB02G16620, OB06G25110, OB10G21140, OB08G27040, OB01G49230, OB05G21640, OB02G37890, OB07G14440, OB08G16100, OB04G25680, OB01G15840, OB10G18350,
OB12G24620, OB02G28590, OB05G23510, OB0315G10010, OB03G12690, OB03G40080, OB02G15090, OB06G19330, OB04G14740, OB03G42340, OB03G38710, OB08G18400, OB04G10590, OB01G38250, OB01G51310, OB06G34560, OB06G22230, OB0039G10030, OB10G15670, OB08G20170, OB06G29680, OB03G44800, OB07G14100, OB01G21380, OB01G49210,
OB02G26700, OB09G16590, OB01G54650, OB03G44630, OB07G10020, OB02G21090, OB01G29900, OB06G34910, OB07G29890, OB07G22910, OB05G14530, OB08G22500, OB03G38510, OB0076G10060, OB07G15660, OB01G49110, OB04G16660, OB10G21310, OB08G27990, OB01G11370, OB0294G10010, OB10G23120, OB03G17590, OB05G11580, OB07G15380,
OB04G36790, OB03G18980, OB01G28200, OB02G15560, OB08G13660, OB06G33290, OB07G24030, OB03G40980, OB05G35550, OB05G22930, OB11G23610, OB01G19340, OB01G21080, OB01G23760, OB06G25510, OB05G24810, OB01G11720, OB11G16020, OB05G18590, OB11G14850, OB05G12850, OB09G22310, OB11G10240, OB02G18700, OB05G35380,
OB10G15230, OB06G12570, OB05G18210, OB01G26590, OB05G34380, OB03G28380, OB03G19430, OB03G47150, OB08G23760, OB11G22950, OB06G14500, OB03G47120, OB10G25700, OB09G21040, OB03G16640, OB11G25140, OB11G25110, OB04G21270, OB01G10160, OB09G23870, OB10G17200, OB03G22210, OB11G25520, OB06G26750, OB01G26370,
OB02G18860, OB07G30930, EPlOBRG00000001723, OB05G14590, OB05G17190, OB11G14780, OB06G10810, OB04G37180, OB07G32810, OB04G25960, OB07G31270, OB11G26070, OB02G10580, OB07G16890, OB02G44690, OB09G21960, OB01G36650, OB05G29540, OB01G51700, EPlOBRG00000001974, OB04G28650, OB03G16790, OB01G15250, OB10G18300, OB01G15070,
OB05G14290, OB12G26330, OB01G50890, EPlOBRG00000000315, OB03G28330, OB02G29450, OB08G25690, OB03G43320, OB10G11880, OB05G17870, OB11G11180, OB05G28730, OB03G24120, OB03G21540, OB01G49150, OB04G25240, OB11G21470, OB11G22530, OB04G30710, OB07G25770, OB02G40960, OB04G14800, OB07G32860, OB12G11780, OB01G37500,
OB02G23610, OB01G39320, OB05G31590, EPlOBRG00000001861, OB06G17760, OB03G36500, OB12G26010, OB09G22050, OB06G10040, OB07G32570, OB05G30440, OB06G21830, OB03G30100, OB05G25750, OB06G20440, OB12G20880, OB03G34410, OB08G23470, OB12G24570, OB09G16210, OB04G25130, OB01G36280, OB02G15870, OB05G27560, OB07G14240,
OB10G20990, OB09G26840, OB11G12150, OB09G20530, OB02G10310, OB07G18210, OB01G30270, OB04G27020, OB03G44500, OB05G16860, OB09G19810, OB01G37930, OB01G48630, OB11G19470, OB10G19560, OB09G14730, OB02G29950, OB06G35300, OB02G22910, OB09G18970, OB08G24350, OB03G42520, OB04G12320, OB01G31050, EPlOBRG00000001941,
OB04G17810, OB12G20710, OB12G17580, OB05G11740, OB07G17020, OB04G29710, OB03G35880, OB11G22780, OB02G31060, OB07G30250, OB11G24880, OB11G23280, OB06G25150, OB08G25440, OB04G14630, OB07G32080, OB09G22890, OB06G26000, OB05G23650, OB02G24630, OB06G13690, OB07G18220, OB04G13890, OB12G15810, OB04G13810,
OB07G31640, OB01G40400, OB06G14190, OB05G19530, OB04G20110, OB09G11270, OB07G11630, OB08G27830, OB03G31310, OB08G29720, OB01G45760, OB03G29650, OB01G18170, OB02G26000, OB11G20530, OB01G21940, OB0191G10020, OB06G23750, OB07G17660, OB09G23880, OB11G12970, OB10G22410, OB01G14200, OB05G34940, OB12G10850,
OB07G14130, OB09G21700, OB11G12610, OB06G11220, OB10G24930, OB05G33840, OB09G17220, OB03G44930, OB09G18380, OB06G18740, OB06G15600, OB0092G10050, EPlOBRG00000000510, OB01G36680, OB07G16560, OB01G43540, OB03G26640, OB11G12590, OB01G34480, OB03G18480, OB02G42310, OB03G27980, OB06G20010, OB09G13070, OB01G27730,
OB12G12440, OB03G36120, OB08G28540, OB04G36540, OB01G36200, OB06G32500, OB03G47100, OB03G14970, OB08G20730, OB03G20360, OB10G23100, OB04G30940, OB03G32330, OB03G36530, OB08G25040, OB11G11340, OB02G42440, OB06G29280, EPlOBRG00000001452, OB03G38950, OB03G40050, OB12G18160, OB12G13950, EPlOBRG00000001605, OB09G14880,
OB04G27140, OB06G13540, OB09G14180, OB10G20180, OB11G26860, OB04G12460, OB08G26970, OB07G23010, OB05G12240, OB09G26290, OB01G16650, OB05G23630, OB02G30020, OB03G14550, OB04G37850, OB02G25060, OB02G31930, OB03G35030, OB10G25800, OB05G14710, OB07G12440, OB08G12690, OB07G10070, OB07G15780, OB02G44010,
OB04G15920, OB02G27380, OB01G20060, OB01G43250, OB06G23630, OB04G37340, OB09G10520, OB04G18730, OB03G23650, OB02G37120, OB04G17920, OB02G11330, OB01G21970, OB07G30580, OB09G27060, OB08G12490, LIM, OB03G43690, OB07G27690, OB10G20640, OB02G28650, OB04G14540, OB12G22050, OB06G21720, OB05G29810,
OB03G35820, OB06G16530, OB04G16220, OB08G18430, OB02G15130, OB01G23810, OB07G22740, OB03G47720, OB01G12190, OB10G24040, OB05G10550, OB01G47830, OB04G37410, OB09G23090, OB09G13260, OB12G26350, OB12G26040, OB11G19690, OB02G28100, OB08G19550, OB05G34020, OB05G12250, OB06G18620, OB11G11820, OB03G37900,
OB09G13250, OB12G20660, OB03G40760, OB01G50920, OB05G21620, OB12G13650, OB08G23130, OB06G28450, OB03G45460, OB05G26130, EPlOBRG00000001872, OB08G23230, OB04G20810, OB01G14300, OB04G17330, OB09G24200, OB04G30630, OB01G36530, OB10G11560, OB07G26000, OB08G28950, OB02G26590, OB04G37470, OB08G27760, OB03G34620,
OB08G28860, OB0043G10050, OB01G53680, OB09G14940, OB04G13550, OB09G18940, OB02G42300, OB08G18480, OB09G11040, OB01G22730, OB02G35670, OB07G14940, OB06G14750, OB01G45130, OB06G11500, OB07G24790, OB07G26560, OB06G29430, OB01G31890, OB02G10760, OB08G30830, OB04G11280, OB11G19160, OB03G28280, OB01G47810,
OB08G13590, OB10G15210, OB01G44870, OB03G13150, OB05G34190, OB08G16000, OB07G26060, OB03G38400, OB01G27370, OB07G14720, OB04G24800, OB02G23080, OB01G42860, OB12G14140, OB08G13820, OB01G37130, OB09G13820, OB06G11050, OB07G28770, OB04G17620, OB04G22570, OB03G22620, OB01G54870, OB12G15020, OB04G27250,
OB01G14870, OB11G13230, OB03G22840, OB08G14600, OB11G26810, OB05G20860, OB04G22880, OB08G19740, OB09G21730, OB02G24310, OB09G24420, OB05G33420, OB03G36050, OB04G18620, OB03G34820, OB03G14810, OB03G39760, OB03G22930, OB06G13390, OB10G14430, OB01G30630, OB11G16310, OB02G22740, OB04G25150, OB03G36110,
EPlOBRG00000000457, OB08G26280, OB07G16750, OB08G20240, OB12G14440, OB02G22800, OB01G27180, OB01G51400, OB07G26570, OB04G26350, OB02G20240, OB10G14620, OB06G17270, OB06G34810, OB08G25580, OB11G13290, OB02G27890, OB01G23560, OB04G20290, OB0303G10010, OB02G27040, OB05G11110, OB12G11270, OB04G13690, OB02G12120,
OB06G35670, OB11G19130, OB01G23400, OB06G12320, OB04G25920, OB02G22010, OB01G44510, OB08G13300, OB06G21250, OB03G39880, OB03G11690, OB02G25130, OB03G47340, OB05G14160, OB05G28800, OB11G22300, OB04G13380, OB12G18440, OB04G32760, OB02G10900, OB10G22370, OB11G23690, OB10G16440, OB01G19120, OB03G45350,
OB07G19190, OB12G16420, OB03G41670, OB01G21910, OB09G19890, OB12G20180, OB06G30720, OB01G54190, OB02G32750, OB03G16490, OB04G18280, OB07G11230, OB03G29080, OB03G43310, OB10G12710, OB02G17530, OB10G15680, OB03G13750, OB09G21670, EPlOBRG00000000233, OB07G20990, OB07G28780, OB05G11340, OB03G26470, OB10G22080,
OB01G47500, OB07G31750, OB11G21980, OB02G11650, OB04G19210, OB01G35760, OB08G26780, OB11G25530, OB06G15360, OB04G24760, OB06G26170, OB02G15300, OB12G20820, OB09G15550, OB07G16590, OB07G28320, OB02G22300, OB02G19200, OB07G16250, OB01G12870, OB02G31240, OB01G30230, OB09G14110, OB03G30230, OB10G14470,
OB01G21010, OB09G24630, OB07G11790, OB01G41850, OB06G28380, OB11G12820, OB07G19050, OB02G14560, OB01G47920, OB05G32030, OB04G25510, OB03G46170, OB11G17470, OB03G29960, OB12G11880, OB04G28240, OB10G26570, OB07G17470, OB04G11030, OB07G14760, OB05G27780, OB01G11790, OB01G47280, OB12G14480, OB10G11970,
OB01G31280, OB11G25600, OB11G25570, OB10G19570, OB02G35330, OB03G40260, OB03G26950, OB02G29050, OB09G15340, OB08G23670, OB03G13480, OB04G37890, OB02G32540, OB05G27870, OB02G35060, OB08G10010, OB02G30760, OB05G21060, OB01G48800, OB02G14250, OB03G17570, OB02G30450, OB08G22190, OB04G21900, OB11G22610,
OB06G24660, OB11G24020, OB11G10560, OB06G13180, OB01G34980, OB05G26140, OB01G27930, OB12G14820, OB07G27510, OB02G14690, OB02G42080, OB01G33110, OB01G46260, OB01G43340, OB10G17130, OB07G23840, OB04G21670, OB07G14670, OB07G23390, OB02G35630, OB01G37850, OB02G37310, OB12G20860, OB05G14650, OB05G21020,
OB01G47990, OB04G25520, OB02G19260, OB12G24530, OB08G24980, OB05G13500, OB08G30900, OB04G23120, OB05G17230, OB10G18520, OB08G15100, OB09G26720, OB08G28380, OB08G16830, OB02G11290, OB04G25040, OB04G20590, OB05G18810, OB0044G10160, OB01G21000, OB06G17070, OB05G16610, OB06G28260, OB07G30600, OB02G44620,
OB02G36390, OB12G19380, OB02G32320, OB03G10470, OB02G30640, OB04G16390, OB02G20960, OB04G15230, OB05G25780, OB04G31380, OB04G13520, OB09G14380, OB08G13520, OB04G26180, OB08G28400, OB08G21240, OB04G30960, OB10G24590, OB08G13220, OB07G28370, OB03G45380, OB12G15660, OB06G30640, OB02G26260, OB07G24870,
OB01G30610, OB08G16540, OB02G12530, OB09G17720, OB09G12760, OB12G13680, OB06G28020, OB06G15250, OB05G34430, OB08G10210, OB05G31280, OB10G23880, OB12G21200, OB02G33780, OB02G25630, OB02G13160, OB02G24810, OB11G11080, OB02G19630, OB10G19030, OB04G10210, OB11G24670, OB06G26080, OB03G26510, OB01G43030,
OB12G24670, OB10G12890, OB12G17420, OB02G30380, OB07G19830, OB02G31980, OB03G16580, OB0066G10050, OB07G15150, OB01G25700, OB11G21260, OB12G25350, OB12G12980, OB08G23350, OB01G17550, OB02G29920, OB08G14010, OB01G29290, OB06G26380, OB09G23390, OB11G21100, OB11G13990, OB06G28590, OB05G20810, OB12G20370,
OB11G24130, OB01G15590, OB05G27830, OB06G35630, OB03G19820, OB09G19770, OB03G37420, OB04G24790, OB02G13230, OB05G23860, OB03G19990, OB10G17660, OB06G15860, OB02G44600, OB02G12910, OB04G16790, OB01G19220, OB01G17120, OB03G43120, OB07G32510, OB01G49330, OB11G24860, OB08G22200, OB10G18210, OB12G10110,
OB01G19730, OB04G16640, OB06G34340, OB08G12540, OB01G28050, OB07G23710, OB01G48240, OB0066G10020, OB11G13080, OB01G11840, OB11G23600, OB01G10590, OB01G39100, OB03G46020, OB01G50740, OB01G13680, OB12G11870, OB07G11250, OB09G19290, OB10G17890, OB08G12530, OB07G17800, OB11G11090, OB08G28240, OB10G22940,
OB03G36550, OB05G32090, OB05G17520, OB04G36670, OB03G10950, OB10G17540, OB05G22370, OB06G34320, OB01G24360, OB06G12970, OB02G21180, OB01G51610, OB04G22620, OB02G37290, OB09G26810, OB12G13080, OB06G29220, OB07G22390, OB01G32150, OB06G19690, OB03G15160, OB12G26460, OB08G30300, OB04G30140, OB04G15850,
OB02G20260, OB01G39610, OB05G15050, OB11G15500, OB03G38860, OB01G35240, OB05G12650, OB01G32020, OB02G21380, OB03G22450, OB06G30810, OB03G26380, OB12G17960, OB11G27170, OB07G28880, OB01G30890, OB05G27390, OB03G31520, OB11G10930, OB01G30460, OB12G25820, OB07G12660, OB03G36770, OB12G26570, OB01G17930,
OB02G17690, OB02G29630, OB03G35100, OB03G29940, OB10G23410, OB02G33350, OB07G10900, OB08G23250, OB09G16020, OB02G12930, OB04G14340, OB07G10480, OB08G23590, OB01G39880, OB09G12690, OB01G43400, OB10G23020, OB02G19440, OB07G16130, OB06G12610, OB11G22900, OB01G28290, OB05G33490, OB04G31150, OB09G20510,
OB08G25850, OB03G44860, OB12G19200, OB0104G10030, EPlOBRG00000001041, OB08G27580, OB11G22080, OB03G36970, OB02G33990, OB09G18640, OB12G26510, OB01G30580, OB07G28190, OB01G43390, OB01G54740, OB02G45200, OB08G29350, OB07G31310, OB04G35200, OB01G32060, OB10G11950, OB05G30290, OB02G43950, OB01G51890, OB12G20800,
OB0141G10020, OB03G27430, OB02G20940, OB04G15950, OB03G48070, OB01G34110, OB02G17300, OB02G19430, OB02G45220, OB06G18160, OB12G15150, OB08G30320, OB09G17350, OB01G49750, OB12G20510, OB01G49390, OB02G10730, OB02G16090, OB01G38320, OB08G15540, OB06G16440, OB02G17340, OB04G13710, OB11G23310, OB03G39770,
EPlOBRG00000000334, OB01G39990, OB01G27080, OB02G36240, OB06G25680, OB0325G10020, OB04G34090, OB0261G10020, OB12G16840, OB03G21330, OB03G14130, OB06G34540, OB05G24840, OB10G13480, OB08G21350, OB03G28310, OB06G20850, OB05G14690, OB06G35010, OB01G48920, OB03G19530, OB06G17090, OB11G14790, OB08G24070, OB12G24440,
OB12G20810, OB05G30170, OB06G20330, OB09G21880, OB04G31760, OB05G25620, OB08G11490, OB12G23900, OB05G32050, OB01G38550, OB04G10180, OB12G19340, OB04G29750, OB02G30520, OB08G22260, OB02G21970, OB05G31540, OB01G54460, OB03G40850, OB11G11380, OB09G17360, OB01G25930, OB09G17440, OB12G18750, OB09G26240,
OB08G16010, OB07G21250, OB08G19790, OB01G16460, OB05G22470, OB01G19410, OB07G18050, OB07G17310, OB07G28350, OB02G21230, OB09G21710, OB12G21820, OB10G24140, OB05G14500, OB02G43150, OB11G23800, OB12G22500, OB06G15180, OB05G32490, OB12G19810, OB04G15910, OB01G13580, OB08G10600, OB12G16080, OB10G20240,
OB08G22730, OB06G24550, OB02G23490, OB04G30300, OB12G25230, OB06G34770, OB08G27160, OB04G24890, OB01G26160, OB03G31500, OB04G20630, OB01G18300, OB03G19320, OB05G15160, OB02G23780, OB11G18760, OB07G13590, OB03G44650, OB05G23480, OB04G36530, OB10G18160, OB07G20640, OB0044G10090, OB10G17680, OB03G36200,
OB01G13050, OB11G13270, OB11G20480, OB02G40160, OB12G16370, OB05G21090, OB10G13710, OB11G22540, OB05G24580, OB09G23620, OB01G26880, OB03G42680, OB03G24170, OB11G21430, OB01G13180, OB03G48630, EPlOBRG00000001833, OB08G21220, OB06G14680, OB05G12470, OB07G25000, OB01G10720, OB09G11010, OB06G32090, OB06G11660,
OB09G17640, OB07G24170, OB06G15520, OB02G40690, OB10G20740, OB11G14080, OB11G24420, OB01G39590, OB04G14470, OB11G10580, OB12G10670, OB06G16760, OB06G26410, OB11G19090, OB03G27210, OB07G12940, OB02G24710, OB07G29480, OB07G13470, OB09G23610, OB10G11370, OB10G17320, OB05G28370, OB03G39360, OB07G19020,
OB03G24620, OB11G20810, OB05G21290, OB05G13410, OB01G42230, OB10G22100, OB09G16030, OB08G17350, OB10G14320, OB02G44200, OB07G30540, OB05G25850, OB05G16200, OB09G10320, OB05G25150, OB08G23310, OB02G32870, OB08G24720, OB09G10510, OB05G33270, OB03G44130, OB03G24970, OB02G29200, OB08G30770, OB02G30180,
OB08G20790, OB10G25830, OB01G28060, OB12G16140, OB01G50170, OB04G13880, OB10G14300, OB07G31090, OB03G22470, OB11G13580, OB03G37090, OB02G44150, OB08G13550, OB04G11840, OB05G15590, OB09G15860, OB09G26300, OB11G17330, OB07G30960, OB11G11720, OB03G15600, OB03G22650, OB08G19990, OB08G23560, OB08G20880,
OB02G15270, OB11G10540, OB05G33100, OB02G36720, OB03G11720, OB02G32670, OB03G26750, OB07G20860, OB07G14900, OB05G32390, OB07G21860, OB02G17760, OB02G28860, OB01G29210, OB03G35340, OB08G20050, OB02G30850, OB08G19910, OB04G19150, OB05G35610, OB06G27430, OB04G17820, OB05G16700, OB07G25320, OB01G40350,
OB11G19730, OB08G14390, OB12G13580, OB12G15170, OB01G26600, OB08G15040, OB08G10960, OB06G10270, OB03G48580, OB01G30540, OB12G13070, OB05G32080, OB01G20350, OB12G10950, OB03G19400, OB09G19180, OB05G25990, OB03G33150, OB03G24450, OB10G15840, OB04G38010, OB07G30550, OB09G15440, OB05G22810, OB06G25040,
OB11G20200, OB03G23270, OB01G17330, OB05G16720, OB12G22790, OB05G29080, OB08G18210, OB02G44990, OB11G14270, OB03G22280, OB01G20070, OB01G28840, OB01G14780, OB11G13390, OB01G11020, OB01G24880, OB04G34840, OB01G36300, OB07G14810, OB03G16980, OB04G10600, OB06G11860, OB04G28500, OB04G17380, OB09G26120,
OB07G22980, OB07G29530, OB06G14310, OB04G37740, OB05G18360, OB09G10260, OB06G23690, OB02G42090, OB02G26220, OB05G27230, OB09G21500, OB09G12090, OB09G14960, OB10G20300, OB07G23930, OB05G23660, OB09G18270, OB01G38330, OB11G13240, OB04G16540, OB04G12280, OB04G15440, OB08G27370, OB07G27410, OB01G49610,
OB04G16850, OB07G28520, OB05G33580, OB01G17160, OB11G26150, OB05G33130, OB05G18670, OB06G12540, OB01G20630, OB09G25160, OB01G15210, OB01G16320, OB06G25170, OB06G18480, OB11G24650, OB04G26640, OB03G34650, OB06G35860, OB01G49120, OB07G16430, OB05G34870, OB10G26070, OB04G30540, OB03G33320, OB06G30030,
OB12G22110, OB03G48890, OB11G22090, OB08G19020, OB07G10410, OB11G20820, OB06G33700, OB05G12000, OB03G30080, OB03G45560, OB01G53500, OB09G25430, OB11G21290, OB01G16340, OB03G28250, OB04G14190, OB08G14210, OB10G18310, OB04G12230, OB05G25180, OB03G36820, OB10G20070, OB08G17660, OB10G12760, OB03G14090,
OB11G18080, OB02G20010, OB05G22480, OB04G21450, OB03G40750, OB05G22260, OB03G22750, OB09G23070, OB11G23090, OB07G15010, OB0269G10010, OB11G10440, OB01G10190, OB03G34880, OB10G16150, OB04G10840, OB02G42630, OB06G21510, OB04G34590, OB03G48810, OB01G23470, OB07G30430, OB08G24120, OB02G23050, OB09G13630,
OB02G21520, OB06G14320, OB03G46120, OB07G22530, OB05G17640, OB01G50260, OB11G26460, OB02G43790, OB01G14620, OB06G15280, OB03G25480, OB10G11330, OB03G10340, EPlOBRG00000001953, OB09G13850, EPlOBRG00000000062, OB10G17310, OB0039G10010, OB10G18550, OB08G12020, OB07G29430, OB06G36010, EPlOBRG00000001225, OB01G21640, OB02G25570,
OB02G26790, OB10G12160, OB01G20510, OB06G13930, OB02G10190, OB0247G10010, OB06G34150, OB01G27660, OB11G28110, OB04G26450, OB01G22010, OB03G38840, OB11G28090, OB07G15340, OB03G36440, OB07G13820, OB07G32750, OB01G28810, OB03G31110, OB05G25940, OB10G25310, OB05G30860, OB03G28090, OB01G32400, OB03G47570,
OB04G22140, OB01G25920, OB02G24610, OB06G25410, OB02G13400, OB05G33790, OB08G15340, OB06G30120, OB07G20260, OB09G15630, OB04G12090, OB11G24960, OB07G21540, OB01G30140, OB05G25770, OB03G12990, OB09G16620, OB03G40350, OB03G24500, OB04G36090, OB01G39310, OB01G39070, OB06G31040, OB05G22900, OB08G22460,
EPlOBRG00000000434, OB01G50430, OB03G13070, OB06G14630, OB05G11460, OB02G26240, OB01G53670, OB06G33080, OB05G21500, OB08G12850, OB0128G10070, OB11G16660, OB01G53190, OB06G13720, OB01G28900, OB01G21880, OB02G29220, OB0037G10350, OB09G11080, OB01G42490, OB02G45490, OB06G17740, OB10G10810, OB03G27170, OB01G10630,
OB01G46180, OB04G23490, OB10G19620, OB01G33420, OB06G19830, OB01G35370, OB02G22380, OB12G22810, OB05G23830, OB12G15940, OB03G15090, OB01G26980, OB02G15530, OB08G30460, OB02G29440, OB10G12330, OB03G31240, OB03G30180, OB01G38410, OB04G17830, OB04G18810, OB08G16390, OB11G18420, OB03G43720, OB02G32680,
OB03G41050, OB02G44330, OB10G24530, OB04G33160, OB01G17950, OB01G28070, OB03G40830, OB02G30690, OB08G12810, OB01G32950, OB04G33200, OB01G29250, OB03G48040, OB12G13990, OB09G20790, OB12G18140, OB03G34350, OB08G14780, OB01G23740, OB01G39800, OB06G25340, OB03G41260, OB01G13100, OB03G43630, OB07G32850
